Protein biosynthesis > aminoacyl-tRNA synthetase activities > isoleucine-tRNA ligase
Setaria italica, MapMan bin assignment (PLAZA 5.0)

Identifier: 17.2.11
Parent bin: Protein biosynthesis > aminoacyl-tRNA synthetase activities

Genes assigned to this bin (2):
- Seita.4G200700
- Seita.1G339300
